Organism: Maribacter orientalis. Proteins placed by automatic annotation (unreviewed entries).

Sub-pathway: D-xylulose 5-phosphate from L-arabinose (bacterial route)
Step 1 of 3: L-arabinose isomerase (EC 5.3.1.4). Genes: araA (SAMN04488008_103230, A0A1H7NNU5)
  beta-L-arabinopyranose = L-ribulose [RHEA:14821]

Pathway: L-arabinose degradation via L-ribulose (carbohydrate degradation) in Maribacter orientalis.
